Coenzyme A biosynthesis in Fimbriiglobus ruber

Class: Cofactor biosynthesis. Proteins placed by automatic annotation (unreviewed entries).

Sub-pathway: CoA from (R)-pantothenate
Step 1 of 5: pantothenate kinase (EC 2.7.1.33). Genes: coaX (FRUB_09208, A0A225DJS7)
  (R)-pantothenate + ATP = (R)-4'-phosphopantothenate + ADP + H(+) [RHEA:16373]
Step 4 of 5: pantetheine-phosphate adenylyltransferase (EC 2.7.7.3). Genes: coaD (FRUB_08564, A0A225D336)
  (R)-4'-phosphopantetheine + ATP + H(+) = 3'-dephospho-CoA + diphosphate [RHEA:19801]
Step 5 of 5: dephospho-CoA kinase (EC 2.7.1.24). Genes: coaE (FRUB_03244, A0A225E4N4)
  3'-dephospho-CoA + ATP = ADP + CoA + H(+) [RHEA:18245]
